EMBL GEMs Sporomusa sphaeroides DSM 2875: Transport, Inner Membrane
Organism: Sporomusa sphaeroides DSM 2875
130 reactions and 98 genes.
The model file names no subsystems; reactions are grouped by the subsystem or pathway that their identifiers have in BiGG, VMH, KEGG or MetaCyc, so a group may be only a fragment of its pathway.

- 1,2-Diacyl-sn-glycerol (ditetradecanoyl, n-C14:0) [periplasm] → 1,2-Diacyl-sn-glycerol (ditetradecanoyl, n-C14:0) [cytosol]. 1,2 diacylglycerol transport via flipping (periplasm to cytoplasm, n-C14:0), no gene assigned.
- 1,2-Diacyl-sn-glycerol (dioctadecanoyl, n-C18:0) [periplasm] → 1,2-Diacyl-sn-glycerol (dioctadecanoyl, n-C18:0) [cytosol]. 1,2 diacylglycerol transport via flipping (periplasm to cytoplasm, n-C18:0), no gene assigned.
- 1,2-Diacyl-sn-glycerol (dioctadec-11-enoyl, n-C18:1) [periplasm] → 1,2-Diacyl-sn-glycerol (dioctadec-11-enoyl, n-C18:1) [cytosol]. 1,2 diacylglycerol transport via flipping (periplasm to cytoplasm, n-C18:1), no gene assigned.
- 1,3-Propanediol [periplasm] ⇌ 1,3-Propanediol [cytosol]. 1,3-propanediol transporter (facilitated diffusion, periplasm), no gene assigned.
- H+ [periplasm] + 3,4-Dihydroxybenzoate [periplasm] ⇌ H+ [cytosol] + 3,4-Dihydroxybenzoate [cytosol]. 3,4DHBZ1t LPAREN pp RPAREN, encoded by SPSPH_RS13445 [WP_075756679_1].
- H+ [periplasm] + 3-Methylbutanoic acid [periplasm] → H+ [cytosol] + 3-Methylbutanoic acid [cytosol]. H+/Isovalerate symport (periplasm), no gene assigned.
- H+ [periplasm] + 4-Hydroxyphenylacetate [periplasm] → H+ [cytosol] + 4-Hydroxyphenylacetate [cytosol]. 4 hydroxyphenylacetate transport in via proton symport periplasm, encoded by WP_075755911.1 or SPSPH_RS13525 [WP_075756665_1] or SPSPH_RS16955 [WP_075757069_1] or WP_075757123.1 or SPSPH_RS11870 [WP_075758221_1].
- Acetoacetate [periplasm] + H+ [periplasm] ⇌ Acetoacetate [cytosol] + H+ [cytosol]. Acetoacetate transport via proton symport  (periplasm), encoded by SPSPH_RS20780 [WP_075756112_1].
- Acetate [periplasm] + H+ [periplasm] ⇌ Acetate [cytosol] + H+ [cytosol]. Acetate reversible transport via proton symport (periplasm), encoded by SPSPH_RS14945 [WP_075757433_1].
- Adenine [periplasm] + H+ [periplasm] ⇌ Adenine [cytosol] + H+ [cytosol]. Adenine transport via proton symport (reversible) (periplasm), encoded by SPSPH_RS06360 [WP_075754280_1] or SPSPH_RS17815 [WP_075757799_1].
- Adenosine [periplasm] + H+ [periplasm] ⇌ Adenosine [cytosol] + H+ [cytosol]. Adenosine transport in via proton symport (periplasm), no gene assigned.
- ATP [cytosol] + H2O [cytosol] + D-Alanyl-D-alanine [periplasm] → ADP [cytosol] + D-Alanyl-D-alanine [cytosol] + H+ [cytosol] + Phosphate [cytosol]. D-alanyl-D-alanine (DalaDala) transport via ABC system (periplasm), encoded by (nikB [WP_075752551_1] and SPSPH_RS03140 [WP_075755916_1] and SPSPH_RS17920 [WP_075757780_1] and SPSPH_RS18075 [WP_075757843_1] and nikC [WP_083945348_1]) or (nikB [WP_075752551_1] and SPSPH_RS03140 [WP_075755916_1] and SPSPH_RS18060 [WP_075757840_1] and SPSPH_RS18075 [WP_075757843_1] and nikC [WP_083945348_1]) or (nikB [WP_075752551_1] and SPSPH_RS03140 [WP_075755916_1] and SPSPH_RS18075 [WP_075757843_1] and nikC [WP_083945348_1] and SPSPH_RS03260 [WP_083945507_1]) or (nikB [WP_075752551_1] and SPSPH_RS12530 [WP_075756842_1] and SPSPH_RS17920 [WP_075757780_1] and SPSPH_RS18075 [WP_075757843_1] and nikC [WP_083945348_1]) or (nikB [WP_075752551_1] and SPSPH_RS17920 [WP_075757780_1] and SPSPH_RS18055 [WP_075757839_1] and SPSPH_RS18075 [WP_075757843_1] and nikC [WP_083945348_1]) or (SPSPH_RS01515 [WP_075752553_1] and SPSPH_RS12540 [WP_075756840_1] and SPSPH_RS18110 [WP_075757850_1] and SPSPH_RS18190 [WP_075757865_1] and SPSPH_RS18115 [WP_083945736_1]) or (SPSPH_RS03140 [WP_075755916_1] and SPSPH_RS12545 [WP_075756838_1] and SPSPH_RS17920 [WP_075757780_1] and SPSPH_RS18075 [WP_075757843_1] and nikC [WP_083945348_1]).
- ATP [cytosol] + H2O [cytosol] + L-Arginine [periplasm] → ADP [cytosol] + L-Arginine [cytosol] + H+ [cytosol] + Phosphate [cytosol]. L-arginine transport via ABC system (periplasm) (EC 3.6.3.21), encoded by SPSPH_RS17325 [WP_075757004_1] and SPSPH_RS15335 [WP_075757361_1].
- L-Asparagine [periplasm] + H+ [periplasm] ⇌ L-Asparagine [cytosol] + H+ [cytosol]. L-asparagine reversible transport via proton symport (periplasm), no gene assigned.
- Arsenite [cytosol] + ATP [cytosol] + H2O [cytosol] → ADP [cytosol] + H+ [cytosol] + Phosphate [cytosol] + Arsenite [periplasm]. Arsenite efflux via ATP hydrolysis (periplasm) (EC 3.6.3.16), encoded by SPSPH_RS02980 [WP_075753092_1] or SPSPH_RS12940 [WP_075756761_1].
- H+ [periplasm] + Arsenate [periplasm] ⇌ Arsenate [cytosol] + H+ [cytosol]. Arsenate reversible transport via symport (periplasm), encoded by SPSPH_RS01225 [WP_075752450_1].
- L-Aspartate [periplasm] + 2 H+ [periplasm] → L-Aspartate [cytosol] + 2 H+ [cytosol]. Aspartate transport via proton symport (2 H) (periplasm), encoded by SPSPH_RS14945 [WP_075757433_1].
- L-Aspartate [periplasm] + H+ [periplasm] → L-Aspartate [cytosol] + H+ [cytosol]. L-aspartate transport in via proton symport (periplasm), encoded by SPSPH_RS20295 [WP_075758051_1].
- ATP [cytosol] + H2O [cytosol] + Butanesulfonate [periplasm] → ADP [cytosol] + Butanesulfonate [cytosol] + H+ [cytosol] + Phosphate [cytosol]. Butanesulfonate transport via ABC system (periplasm), encoded by (SPSPH_RS04085 [WP_075753475_1] and SPSPH_RS04090 [WP_075753477_1] and SPSPH_RS04095 [WP_075753479_1]) or (SPSPH_RS14745 [WP_075757470_1] and SPSPH_RS14735 [WP_075757472_1] and WP_083945699.1).
- Butyrate (n-C4:0) [periplasm] + H+ [periplasm] ⇌ Butyrate (n-C4:0) [cytosol] + H+ [cytosol]. Butyrate transport via proton symport, reversible (periplasm), encoded by SPSPH_RS20780 [WP_075756112_1].
- H+ [periplasm] + Benzoate [periplasm] → H+ [cytosol] + Benzoate [cytosol]. Benzoate transport in via proton symport (periplasm), encoded by SPSPH_RS14945 [WP_075757433_1] or SPSPH_RS15985 [WP_075758239_1].
- ATP [cytosol] + H2O [cytosol] + Cys-Gly [periplasm] → ADP [cytosol] + Cys-Gly [cytosol] + H+ [cytosol] + Phosphate [cytosol]. L-Cysteinylglycine (Cys-Gly) transport via ABC system (periplasm), encoded by SPSPH_RS01515 [WP_075752553_1] and SPSPH_RS12540 [WP_075756840_1] and SPSPH_RS18110 [WP_075757850_1] and SPSPH_RS18190 [WP_075757865_1] and SPSPH_RS18115 [WP_083945736_1].
- Choline [periplasm] + H+ [periplasm] → Choline [cytosol] + H+ [cytosol]. Choline transport via proton symport (periplasm), encoded by SPSPH_RS05150 [WP_075753864_1].
- Phosphoenolpyruvate [cytosol] + N,N'-diacetylchitobiose [periplasm] → Diacetylchitobiose-6-phosphate [cytosol] + Pyruvate [cytosol]. Chitobiose transport via PEP:Pyr PTS (periplasm), encoded by ptsP [WP_075756442_1].
- CO2 [periplasm] ⇌ CO2 [cytosol]. CO2 transporter via diffusion (periplasm), spontaneous (no gene).
- L-Carnitine [periplasm] + H+ [periplasm] ⇌ L-Carnitine [cytosol] + H+ [cytosol]. L-carnitine outward transport (H+ antiport), no gene assigned.
- Gamma-butyrobetaine [cytosol] + L-Carnitine [periplasm] → L-Carnitine [cytosol] + Gamma-butyrobetaine [periplasm]. Carnitine/butyrobetaine antiporter (periplasm), encoded by caiT [WP_075757330_1].
- ATP [cytosol] + H2O [cytosol] + Chromate [periplasm] → ADP [cytosol] + H+ [cytosol] + Phosphate [cytosol] + Chromate [cytosol]. Chromate transport via ABC system (periplasm), encoded by SPSPH_RS04175 [WP_075753506_1] and cysT [WP_075753508_1] and SPSPH_RS04190 [WP_075753510_1] and WP_075755948.1.
- Cytosine [periplasm] + H+ [periplasm] → Cytosine [cytosol] + H+ [cytosol]. Cytosine transport in via proton symport (periplasm), encoded by codB [WP_075757339_1].
- ATP [cytosol] + H2O [cytosol] + Cu2+ [periplasm] → ADP [cytosol] + Cu2+ [cytosol] + H+ [cytosol] + Phosphate [cytosol]. Copper transport via ABC system (periplasm) (EC 3.6.3.4), encoded by SPSPH_RS07675 [WP_075754736_1] and SPSPH_RS07690 [WP_075754742_1] and SPSPH_RS16250 [WP_075757199_1].
- Cytidine [periplasm] + H+ [periplasm] ⇌ Cytidine [cytosol] + H+ [cytosol]. Cytidine transport in via proton symport (periplasm), no gene assigned.
- D-Alanine [periplasm] + H+ [periplasm] → D-Alanine [cytosol] + H+ [cytosol]. D-alanine transport in via proton symport (periplasm), no gene assigned.
- 2-Dehydro-3-deoxy-D-gluconate [periplasm] + H+ [periplasm] ⇌ 2-Dehydro-3-deoxy-D-gluconate [cytosol] + H+ [cytosol]. 2-dehydro-3-deoxy-D-gluconate transport via proton symport, reversible (periplasm), encoded by SPSPH_RS17790 [WP_075757804_1].
- H+ [periplasm] + D-Lactate [periplasm] ⇌ H+ [cytosol] + D-Lactate [cytosol]. D-lactate transport via proton symport (periplasm), encoded by SPSPH_RS06785 [WP_075754421_1].
- ATP [cytosol] + H2O [cytosol] + Ethanesulfonate [periplasm] → ADP [cytosol] + Ethanesulfonate [cytosol] + H+ [cytosol] + Phosphate [cytosol]. Ethanesulfonate transport via ABC system (periplasm), encoded by (SPSPH_RS04085 [WP_075753475_1] and SPSPH_RS04090 [WP_075753477_1] and SPSPH_RS04095 [WP_075753479_1]) or (SPSPH_RS04910 [WP_075753778_1] and SPSPH_RS04255 [WP_083945393_1] and SPSPH_RS04795 [WP_083945405_1]) or (SPSPH_RS14745 [WP_075757470_1] and SPSPH_RS14735 [WP_075757472_1] and WP_083945699.1).
- Ethanol [periplasm] ⇌ Ethanol [cytosol]. Ethanol reversible transport via diffusion (periplasm), spontaneous (no gene).
- GTP [cytosol] + H2O [cytosol] + Fe2+ [periplasm] → Fe2+ [cytosol] + GDP [cytosol] + H+ [cytosol] + Phosphate [cytosol]. Iron (II) transport via ABC system (GTP) (periplasm), encoded by feoB [WP_075754876_1].
- GTP [cytosol] + H2O [cytosol] + Fe3+ [periplasm] → Fe3+ [cytosol] + GDP [cytosol] + H+ [cytosol] + Phosphate [cytosol]. Iron (III) transport via ABC system (GTP) (periplasm), encoded by feoB [WP_075754876_1].
- Fumarate [periplasm] + 2 H+ [periplasm] → Fumarate [cytosol] + 2 H+ [cytosol]. Fumarate transport via proton symport (2 H) (periplasm), encoded by SPSPH_RS14945 [WP_075757433_1].
- Succinate [cytosol] + Fumarate [periplasm] ⇌ Fumarate [cytosol] + Succinate [periplasm]. Succinate:fumarate antiporter (periplasm), encoded by dcuC [WP_075757748_1] or SPSPH_RS14100 [WP_083945604_1].
- 2 H+ [periplasm] + Succinate [periplasm] → 2 H+ [cytosol] + Succinate [cytosol]. Succinate transport via proton symport (2 H) (periplasm), encoded by SPSPH_RS14945 [WP_075757433_1].
- Succinate [cytosol] + L-tartrate [periplasm] ⇌ L-tartrate [cytosol] + Succinate [periplasm]. Tartrate/succinate antiporter (periplasm), encoded by SPSPH_RS01160 [WP_075752426_1].
- Fumarate [periplasm] + 3 H+ [periplasm] → Fumarate [cytosol] + 3 H+ [cytosol]. Fumarate transport via proton symport (3 H) (periplasm), encoded by dcuC [WP_075757748_1] or SPSPH_RS14100 [WP_083945604_1].
- ATP [cytosol] + H2O [cytosol] + Glycerophosphoglycerol [periplasm] → ADP [cytosol] + Glycerophosphoglycerol [cytosol] + H+ [cytosol] + Phosphate [cytosol]. Sn-glycerol-3-phosphoglycerol transport via ABC system (periplasm), no gene assigned.
- D-Galactonate [periplasm] + H+ [periplasm] → D-Galactonate [cytosol] + H+ [cytosol]. D-galactonate transport via proton symport (periplasm), encoded by WP_075757123.1.
- D-Galacturonate [periplasm] + H+ [periplasm] ⇌ D-Galacturonate [cytosol] + H+ [cytosol]. D-galacturonate transport via proton symport, reversible (periplasm), encoded by SPSPH_RS22830 [WP_075756461_1].
- D-Gluconate [periplasm] + H+ [periplasm] ⇌ D-Gluconate [cytosol] + H+ [cytosol]. D-gluconate transport via proton symport, reversible (periplasm), encoded by SPSPH_RS18830 [WP_075757970_1].
- D-Glucuronate [periplasm] + H+ [periplasm] ⇌ D-Glucuronate [cytosol] + H+ [cytosol]. D-glucuronate transport via proton symport, reversible (periplasm), encoded by SPSPH_RS22830 [WP_075756461_1] or SPSPH_RS17790 [WP_075757804_1].
- ATP [cytosol] + H2O [cytosol] + L-Glutamine [periplasm] → ADP [cytosol] + L-Glutamine [cytosol] + H+ [cytosol] + Phosphate [cytosol]. L-glutamine transport via ABC system (periplasm) (EC 3.6.3.21), encoded by (SPSPH_RS17325 [WP_075757004_1] and SPSPH_RS15335 [WP_075757361_1]) or (SPSPH_RS00390 [WP_075752154_1] and SPSPH_RS15335 [WP_075757361_1] and SPSPH_RS15330 [WP_075757362_1]) or (SPSPH_RS17325 [WP_075757004_1] and SPSPH_RS15340 [WP_075757360_1] and SPSPH_RS15335 [WP_075757361_1]).
- L-Glutamate [periplasm] + H+ [periplasm] ⇌ L-Glutamate [cytosol] + H+ [cytosol]. L-glutamate transport via proton symport, reversible (periplasm), encoded by SPSPH_RS20295 [WP_075758051_1].
- L-Glutamate [periplasm] + Sodium [periplasm] → L-Glutamate [cytosol] + Sodium [cytosol]. Na+/glutamate symport (periplasm), encoded by gltS [WP_075757721_1].
- Phosphate [cytosol] + Glycerol 3-phosphate [periplasm] → Glycerol 3-phosphate [cytosol] + Phosphate [periplasm]. Glycerol-3-phosphate : phosphate antiporter (periplasm), encoded by uhpC [WP_075756176_1].
- Glycolate [periplasm] + H+ [periplasm] ⇌ Glycolate [cytosol] + H+ [cytosol]. Glycolate transport via proton symport, reversible (periplasm), encoded by SPSPH_RS06785 [WP_075754421_1].
- Glycerol [cytosol] ⇌ Glycerol [periplasm]. Glycerol transport via channel (periplasm), spontaneous (no gene).
- Guanine [periplasm] + H+ [periplasm] → Guanine [cytosol] + H+ [cytosol]. Guanine transport in via proton symport (periplasm), encoded by SPSPH_RS06360 [WP_075754280_1].
- H2O [periplasm] ⇌ H2O [cytosol]. H2O transport via diffusion (periplasm), spontaneous (no gene).
- H2 [periplasm] ⇌ H2 [cytosol]. Hydrogen transport diffusion (periplasm), spontaneous (no gene).
- 3-hydroxycinnamic acid [periplasm] + H+ [periplasm] ⇌ 3-hydroxycinnamic acid [cytosol] + H+ [cytosol]. 3-hydroxycinnamic acid transport via proton symport, reversible (periplasm), encoded by WP_083945668.1.
- H+ [periplasm] + Hexanoate (n-C6:0) [periplasm] ⇌ H+ [cytosol] + Hexanoate (n-C6:0) [cytosol]. Hexanoate transport via proton symport, reversible (periplasm), encoded by SPSPH_RS20780 [WP_075756112_1].
- ATP [cytosol] + H2O [cytosol] + L-Histidine [periplasm] → ADP [cytosol] + H+ [cytosol] + L-Histidine [cytosol] + Phosphate [cytosol]. L-histidine transport via ABC system (periplasm) (EC 3.6.3.21), encoded by SPSPH_RS17325 [WP_075757004_1] and SPSPH_RS15335 [WP_075757361_1].
- H+ [periplasm] + L-Histidine [periplasm] ⇌ H+ [cytosol] + L-Histidine [cytosol]. L-histidine reversible transport via proton symport (periplasm), encoded by WP_075752571.1.
- 3-(3-hydroxy-phenyl)propionate [periplasm] + H+ [periplasm] ⇌ 3-(3-hydroxy-phenyl)propionate [cytosol] + H+ [cytosol]. 3-(3-hydroxyphenyl)propionate transport via proton symport, reversible (periplasm), encoded by WP_083945668.1.
- H+ [periplasm] + Hypoxanthine [periplasm] → H+ [cytosol] + Hypoxanthine [cytosol]. Hypoxanthine transport in via proton symport (periplasm), encoded by SPSPH_RS06360 [WP_075754280_1].
- H+ [cytosol] + Indole [cytosol] → H+ [periplasm] + Indole [periplasm]. Indole transport via proton symport, irreversible (periplasm), encoded by SPSPH_RS19675 [WP_075757659_1] or SPSPH_RS03335 [WP_083945371_1] or (SPSPH_RS04060 [WP_075753465_1] and SPSPH_RS04055 [WP_083945392_1]) or (SPSPH_RS02840 [WP_075753032_1] and SPSPH_RS04060 [WP_075753465_1] and SPSPH_RS04055 [WP_083945392_1]) or (SPSPH_RS02840 [WP_075753032_1] and SPSPH_RS06585 [WP_075754360_1] and SPSPH_RS04055 [WP_083945392_1]).
- ATP [cytosol] + H2O [cytosol] + Isethionic acid [periplasm] → ADP [cytosol] + H+ [cytosol] + Isethionic acid [cytosol] + Phosphate [cytosol]. Isethionate transport via ABC system (periplasm), encoded by (SPSPH_RS04085 [WP_075753475_1] and SPSPH_RS04090 [WP_075753477_1] and SPSPH_RS04095 [WP_075753479_1]) or (SPSPH_RS04910 [WP_075753778_1] and SPSPH_RS04255 [WP_083945393_1] and SPSPH_RS04795 [WP_083945405_1]) or (SPSPH_RS14745 [WP_075757470_1] and SPSPH_RS14735 [WP_075757472_1] and WP_083945699.1).
- ATP [cytosol] + H2O [cytosol] + KDO(2)-lipid IV(A) [cytosol] → ADP [cytosol] + H+ [cytosol] + Phosphate [cytosol] + KDO(2)-lipid IV(A) [periplasm]. KDO(2)-lipid IV A transport via ABC system (periplasm), encoded by SPSPH_RS07590 [WP_075754704_1] or msbA [WP_075757144_1].
- ATP [cytosol] + H2O [cytosol] + L-Cysteate [periplasm] → ADP [cytosol] + H+ [cytosol] + Phosphate [cytosol] + L-Cysteate [cytosol]. L-cysteate transport via ABC system (periplasm), encoded by SPSPH_RS04085 [WP_075753475_1] and SPSPH_RS04090 [WP_075753477_1] and SPSPH_RS04095 [WP_075753479_1].
- H+ [periplasm] + L-Lactate [periplasm] ⇌ H+ [cytosol] + L-Lactate [cytosol]. L-lactate reversible transport via proton symport (periplasm), encoded by SPSPH_RS06785 [WP_075754421_1].
- 2 H+ [periplasm] + D-Malate [periplasm] → 2 H+ [cytosol] + D-Malate [cytosol]. D-Malate transport via proton symport (2 H) (periplasm), encoded by SPSPH_RS14945 [WP_075757433_1].
- 2 H+ [periplasm] + L-Malate [periplasm] → 2 H+ [cytosol] + L-Malate [cytosol]. Malate transport via proton symport (2 H) (periplasm), encoded by SPSPH_RS14945 [WP_075757433_1].
- Melibiose [cytosol] + H+ [periplasm] → H+ [cytosol] + Melibiose [periplasm]. Melibiose transport in via antiport (periplasm), encoded by WP_083945638.1.
- Methanol [periplasm] ⇌ Methanol [cytosol]. Methanol reversible transport via diffusion (periplasm), spontaneous (no gene).
- ATP [cytosol] + H2O [cytosol] + Methanesulfonate [periplasm] → ADP [cytosol] + H+ [cytosol] + Methanesulfonate [cytosol] + Phosphate [cytosol]. Methanesulfonate transport via ABC system (periplasm), encoded by (SPSPH_RS04085 [WP_075753475_1] and SPSPH_RS04090 [WP_075753477_1] and SPSPH_RS04095 [WP_075753479_1]) or (SPSPH_RS04910 [WP_075753778_1] and SPSPH_RS04255 [WP_083945393_1] and SPSPH_RS04795 [WP_083945405_1]) or (SPSPH_RS14745 [WP_075757470_1] and SPSPH_RS14735 [WP_075757472_1] and WP_083945699.1).
- Potassium [cytosol] + Ammonium [periplasm] → Ammonium [cytosol] + Potassium [periplasm]. Ammonium transport out via K+ antiport (periplasm), encoded by WP_083945481.1.
- H+ [periplasm] + Nitrate [periplasm] → H+ [cytosol] + Nitrate [cytosol]. Nitrate transport in via proton symport (periplasm), no gene assigned.
- 2 H+ [periplasm] + Oxaloacetate [periplasm] → 2 H+ [cytosol] + Oxaloacetate [cytosol]. Oxaloacetate transport via proton symport 2 H  periplasm, encoded by SPSPH_RS14945 [WP_075757433_1].
- 2 H+ [periplasm] + Orotate [periplasm] → 2 H+ [cytosol] + Orotate [cytosol]. Orotate transport via proton symport (2 H) (periplasm), encoded by SPSPH_RS14945 [WP_075757433_1].
- Formate [cytosol] + Oxalate [periplasm] ⇌ Oxalate [cytosol] + Formate [periplasm]. Oxalate:Formate antiporter (periplasm), encoded by SPSPH_RS22710 [WP_075756439_1].
- ATP [cytosol] + H2O [cytosol] + 1,2-didodecanoyl-sn-glycerol 3-phosphate [cytosol] → ADP [cytosol] + H+ [cytosol] + Phosphate [cytosol] + 1,2-didodecanoyl-sn-glycerol 3-phosphate [periplasm]. Phosphatidate transport via ABC system (n-C12:0, periplasm), encoded by SPSPH_RS07590 [WP_075754704_1] or msbA [WP_075757144_1].
- ATP [cytosol] + H2O [cytosol] + 1,2-ditetradecanoyl-sn-glycerol 3-phosphate [cytosol] → ADP [cytosol] + H+ [cytosol] + Phosphate [cytosol] + 1,2-ditetradecanoyl-sn-glycerol 3-phosphate [periplasm]. Phosphatidate transport via ABC system (n-C14:0, periplasm), encoded by SPSPH_RS07590 [WP_075754704_1] or msbA [WP_075757144_1].
- ATP [cytosol] + H2O [cytosol] + 1,2-ditetradec-7-enoyl-sn-glycerol 3-phosphate [cytosol] → ADP [cytosol] + H+ [cytosol] + Phosphate [cytosol] + 1,2-ditetradec-7-enoyl-sn-glycerol 3-phosphate [periplasm]. Phosphatidate transport via ABC system (n-C14:1, periplasm), encoded by SPSPH_RS07590 [WP_075754704_1] or msbA [WP_075757144_1].
- ATP [cytosol] + H2O [cytosol] + 1,2-dihexadecanoyl-sn-glycerol 3-phosphate [cytosol] → ADP [cytosol] + H+ [cytosol] + Phosphate [cytosol] + 1,2-dihexadecanoyl-sn-glycerol 3-phosphate [periplasm]. Phosphatidate transport via ABC system (n-C16:0, periplasm), encoded by SPSPH_RS07590 [WP_075754704_1] or msbA [WP_075757144_1].
- ATP [cytosol] + H2O [cytosol] + 1,2-dihexadec-9-enoyl-sn-glycerol 3-phosphate [cytosol] → ADP [cytosol] + H+ [cytosol] + Phosphate [cytosol] + 1,2-dihexadec-9-enoyl-sn-glycerol 3-phosphate [periplasm]. Phosphatidate transport via ABC system (n-C16:1, periplasm), encoded by SPSPH_RS07590 [WP_075754704_1] or msbA [WP_075757144_1].
- ATP [cytosol] + H2O [cytosol] + 1,2-dioctadecanoyl-sn-glycerol 3-phosphate [cytosol] → ADP [cytosol] + H+ [cytosol] + Phosphate [cytosol] + 1,2-dioctadecanoyl-sn-glycerol 3-phosphate [periplasm]. Phosphatidate transport via ABC system (n-C18:0, periplasm), encoded by SPSPH_RS07590 [WP_075754704_1] or msbA [WP_075757144_1].
- ATP [cytosol] + H2O [cytosol] + 1,2-dioctadec-11-enoyl-sn-glycerol 3-phosphate [cytosol] → ADP [cytosol] + H+ [cytosol] + Phosphate [cytosol] + 1,2-dioctadec-11-enoyl-sn-glycerol 3-phosphate [periplasm]. Phosphatidate transport via ABC system (n-C18:1, periplasm), encoded by SPSPH_RS07590 [WP_075754704_1] or msbA [WP_075757144_1].
- ATP [cytosol] + H2O [cytosol] + Phosphatidylethanolamine (didodecanoyl, n-C12:0) [cytosol] → ADP [cytosol] + H+ [cytosol] + Phosphate [cytosol] + Phosphatidylethanolamine (didodecanoyl, n-C12:0) [periplasm]. Phosphatidylethanolamine transport via ABC system (n-C12:0, periplasm), encoded by SPSPH_RS07590 [WP_075754704_1] or msbA [WP_075757144_1].
- ATP [cytosol] + H2O [cytosol] + Phosphatidylethanolamine (ditetradecanoyl, n-C14:0) [cytosol] → ADP [cytosol] + H+ [cytosol] + Phosphate [cytosol] + Phosphatidylethanolamine (ditetradecanoyl, n-C14:0) [periplasm]. Phosphatidylethanolamine transport via ABC system (n-C14:0, periplasm), encoded by SPSPH_RS07590 [WP_075754704_1] or msbA [WP_075757144_1].
- ATP [cytosol] + H2O [cytosol] + Phosphatidylethanolamine (ditetradec-7-enoyl, n-C14:1) [cytosol] → ADP [cytosol] + H+ [cytosol] + Phosphate [cytosol] + Phosphatidylethanolamine (ditetradec-7-enoyl, n-C14:1) [periplasm]. Phosphatidylethanolamine transport via ABC system (n-C14:1, periplasm), encoded by SPSPH_RS07590 [WP_075754704_1] or msbA [WP_075757144_1].
- ATP [cytosol] + H2O [cytosol] + Phosphatidylethanolamine (dihexadecanoyl, n-C16:0) [cytosol] → ADP [cytosol] + H+ [cytosol] + Phosphate [cytosol] + Phosphatidylethanolamine (dihexadecanoyl, n-C16:0) [periplasm]. Phosphatidylethanolamine transport via ABC system (n-C16:0, periplasm), encoded by SPSPH_RS07590 [WP_075754704_1] or msbA [WP_075757144_1].
- ATP [cytosol] + H2O [cytosol] + Phosphatidylethanolamine (dihexadec-9enoyl, n-C16:1) [cytosol] → ADP [cytosol] + H+ [cytosol] + Phosphate [cytosol] + Phosphatidylethanolamine (dihexadec-9enoyl, n-C16:1) [periplasm]. Phosphatidylethanolamine transport via ABC system (n-C16:1, periplasm), encoded by SPSPH_RS07590 [WP_075754704_1] or msbA [WP_075757144_1].
- ATP [cytosol] + H2O [cytosol] + Phosphatidylethanolamine (dioctadecanoyl, n-C18:0) [cytosol] → ADP [cytosol] + H+ [cytosol] + Phosphate [cytosol] + Phosphatidylethanolamine (dioctadecanoyl, n-C18:0) [periplasm]. Phosphatidylethanolamine transport via ABC system (n-C18:0, periplasm), encoded by SPSPH_RS07590 [WP_075754704_1] or msbA [WP_075757144_1].
- ATP [cytosol] + H2O [cytosol] + Phosphatidylethanolamine (dioctadec-11-enoyl, n-C18:1) [cytosol] → ADP [cytosol] + H+ [cytosol] + Phosphate [cytosol] + Phosphatidylethanolamine (dioctadec-11-enoyl, n-C18:1) [periplasm]. Phosphatidylethanolamine transport via ABC system (n-C18:1, periplasm), encoded by SPSPH_RS07590 [WP_075754704_1] or msbA [WP_075757144_1].
- ATP [cytosol] + H2O [cytosol] + Phosphatidylglycerol (didodecanoyl, n-C12:0) [cytosol] → ADP [cytosol] + H+ [cytosol] + Phosphate [cytosol] + Phosphatidylglycerol (didodecanoyl, n-C12:0) [periplasm]. Phosphatidylglycerol transport via ABC system (n-C12:0, periplasm), encoded by SPSPH_RS07590 [WP_075754704_1] or msbA [WP_075757144_1].
- ATP [cytosol] + H2O [cytosol] + Phosphatidylglycerol (ditetradecanoyl, n-C14:0) [cytosol] → ADP [cytosol] + H+ [cytosol] + Phosphate [cytosol] + Phosphatidylglycerol (ditetradecanoyl, n-C14:0) [periplasm]. Phosphatidylglycerol transport via ABC system (n-C14:0, periplasm), encoded by SPSPH_RS07590 [WP_075754704_1] or msbA [WP_075757144_1].
- ATP [cytosol] + H2O [cytosol] + Phosphatidylglycerol (ditetradec-7-enoyl, n-C14:1) [cytosol] → ADP [cytosol] + H+ [cytosol] + Phosphate [cytosol] + Phosphatidylglycerol (ditetradec-7-enoyl, n-C14:1) [periplasm]. Phosphatidylglycerol transport via ABC system (n-C14:1, periplasm), encoded by SPSPH_RS07590 [WP_075754704_1] or msbA [WP_075757144_1].
- ATP [cytosol] + H2O [cytosol] + Phosphatidylglycerol (dihexadecanoyl, n-C16:0) [cytosol] → ADP [cytosol] + H+ [cytosol] + Phosphate [cytosol] + Phosphatidylglycerol (dihexadecanoyl, n-C16:0) [periplasm]. Phosphatidylglycerol transport via ABC system (n-C16:0, periplasm), encoded by SPSPH_RS07590 [WP_075754704_1] or msbA [WP_075757144_1].
- ATP [cytosol] + H2O [cytosol] + Phosphatidylglycerol (dihexadec-9-enoyl, n-C16:1) [cytosol] → ADP [cytosol] + H+ [cytosol] + Phosphate [cytosol] + Phosphatidylglycerol (dihexadec-9-enoyl, n-C16:1) [periplasm]. Phosphatidylglycerol transport via ABC system (n-C16:1, periplasm), encoded by SPSPH_RS07590 [WP_075754704_1] or msbA [WP_075757144_1].
- ATP [cytosol] + H2O [cytosol] + Phosphatidylglycerol (dioctadecanoyl, n-C18:0) [cytosol] → ADP [cytosol] + H+ [cytosol] + Phosphate [cytosol] + Phosphatidylglycerol (dioctadecanoyl, n-C18:0) [periplasm]. Phosphatidylglycerol transport via ABC system (n-C18:0, periplasm), encoded by SPSPH_RS07590 [WP_075754704_1] or msbA [WP_075757144_1].
- ATP [cytosol] + H2O [cytosol] + Phosphatidylglycerol (dioctadec-11-enoyl, n-C18:1) [cytosol] → ADP [cytosol] + H+ [cytosol] + Phosphate [cytosol] + Phosphatidylglycerol (dioctadec-11-enoyl, n-C18:1) [periplasm]. Phosphatidylglycerol transport via ABC system (n-C18:1, periplasm), encoded by SPSPH_RS07590 [WP_075754704_1] or msbA [WP_075757144_1].
- ATP [cytosol] + H2O [cytosol] + Protoheme [cytosol] → ADP [cytosol] + H+ [cytosol] + Phosphate [cytosol] + Protoheme [periplasm]. Protoheme transport via ABC system (periplasm) (EC 3.6.3.41), encoded by tgt [WP_075755550_1] and yajC [WP_075755551_1] and secD [WP_075755554_1].
- H+ [periplasm] + L-Phenylalanine [periplasm] ⇌ H+ [cytosol] + L-Phenylalanine [cytosol]. L-phenylalanine reversible transport via proton symport (periplasm), encoded by WP_075752571.1 or WP_075757320.1.
- H2O [cytosol] + Diphosphate [cytosol] → 2 Phosphate [cytosol] + H+ [periplasm]. Inorganic diphosphatase (one proton translocation) (periplasm) (EC 3.6.1.1), encoded by SPSPH_RS15010 [WP_075757423_1].
- Sodium [periplasm] + Propionate (n-C3:0) [periplasm] → Sodium [cytosol] + Propionate (n-C3:0) [cytosol]. Na+/Propionate symporter (periplasm), encoded by putP [WP_075757005_1].
- ATP [cytosol] + H2O [cytosol] + L-Prolinylglycine [periplasm] → ADP [cytosol] + H+ [cytosol] + Phosphate [cytosol] + L-Prolinylglycine [cytosol]. L-Prolinylglycine (Pro-Gly) transport via ABC system (periplasm), encoded by SPSPH_RS01515 [WP_075752553_1] and SPSPH_RS12540 [WP_075756840_1] and SPSPH_RS18110 [WP_075757850_1] and SPSPH_RS18190 [WP_075757865_1] and SPSPH_RS18115 [WP_083945736_1].
- Sodium [periplasm] + L-Proline [periplasm] → Sodium [cytosol] + L-Proline [cytosol]. Na+/Proline-L symporter (periplasm), encoded by putP [WP_075757005_1].
- ATP [cytosol] + H2O [cytosol] + Putrescine [periplasm] → ADP [cytosol] + H+ [cytosol] + Phosphate [cytosol] + Putrescine [cytosol]. Putrescine transport via ABC system (periplasm) (EC 3.6.3.31), encoded by SPSPH_RS14610 [WP_075757498_1].
- H+ [periplasm] + Shikimate [periplasm] → H+ [cytosol] + Shikimate [cytosol]. Shikimate transport in via proton symport (periplasm), encoded by SPSPH_RS03100 [WP_075753154_1].
- ATP [cytosol] + H2O [cytosol] + Sulfite [periplasm] → ADP [cytosol] + H+ [cytosol] + Phosphate [cytosol] + Sulfite [cytosol]. Sulfite transport via ABC system (periplasm), encoded by SPSPH_RS04175 [WP_075753506_1] and cysT [WP_075753508_1] and SPSPH_RS04190 [WP_075753510_1] and WP_075755948.1.
- Spermidine [cytosol] + H+ [periplasm] → H+ [cytosol] + Spermidine [periplasm]. Spermidine transport out via proton antiport (periplasm), encoded by SPSPH_RS12890 [WP_075756770_1] and SPSPH_RS19785 [WP_075757639_1].
- ATP [cytosol] + H2O [cytosol] + Sulfoacetate [periplasm] → ADP [cytosol] + H+ [cytosol] + Phosphate [cytosol] + Sulfoacetate [cytosol]. Sulfoacetate transport via ABC system (periplasm), encoded by SPSPH_RS04085 [WP_075753475_1] and SPSPH_RS04090 [WP_075753477_1] and SPSPH_RS04095 [WP_075753479_1].
- ATP [cytosol] + H2O [cytosol] + Taurine [periplasm] → ADP [cytosol] + H+ [cytosol] + Phosphate [cytosol] + Taurine [cytosol]. Taurine transport via ABC system (periplasm) (EC 3.6.3.36), encoded by (SPSPH_RS04085 [WP_075753475_1] and SPSPH_RS04090 [WP_075753477_1] and SPSPH_RS04095 [WP_075753479_1]) or (SPSPH_RS04910 [WP_075753778_1] and SPSPH_RS04255 [WP_083945393_1] and SPSPH_RS04795 [WP_083945405_1]) or (SPSPH_RS14745 [WP_075757470_1] and SPSPH_RS14735 [WP_075757472_1] and WP_083945699.1).
- H+ [periplasm] + L-Tryptophan [periplasm] ⇌ H+ [cytosol] + L-Tryptophan [cytosol]. L-tryptophan reversible transport via proton symport (periplasm), encoded by WP_075752571.1 or WP_075757320.1.
- H+ [periplasm] + L-Tyrosine [periplasm] ⇌ H+ [cytosol] + L-Tyrosine [cytosol]. L-tyrosine reversible transport via proton symport (periplasm), encoded by WP_075752571.1 or WP_075757320.1.
- H+ [periplasm] + 4-Hydroxybenzoate [periplasm] ⇌ 4-Hydroxybenzoate [cytosol] + H+ [cytosol]. UHBZ1t LPAREN pp RPAREN, encoded by SPSPH_RS13445 [WP_075756679_1].
- H+ [periplasm] + Uracil [periplasm] → H+ [cytosol] + Uracil [cytosol]. Uracil transport in via proton symport (periplasm), encoded by uraA [WP_075757054_1].
- H+ [periplasm] + Uridine [periplasm] ⇌ H+ [cytosol] + Uridine [cytosol]. Uridine transport in via proton symport (periplasm), no gene assigned.
- L-Arabinose [periplasm] + H+ [periplasm] ⇌ L-Arabinose [cytosol] + H+ [cytosol]. L-arabinose transport via proton symport (periplasm), no gene assigned.
- L-Arabinose [cytosol] + H+ [periplasm] → H+ [cytosol] + L-Arabinose [periplasm]. L-arabinose transport via proton antiport (periplasm), encoded by WP_083945638.1.
- D-Carnitine [periplasm] + H+ [periplasm] ⇌ D-Carnitine [cytosol] + H+ [cytosol]. D-carnitine outward transport (H+ antiport), no gene assigned.
- D-Carnitine [cytosol] + L-Carnitine [periplasm] → L-Carnitine [cytosol] + D-Carnitine [periplasm]. L-carnitine/D-carnitine antiporter (periplasm), encoded by caiT [WP_075757330_1].
- ATP [cytosol] + H2O [cytosol] + L-Cysteine [periplasm] → ADP [cytosol] + L-Cysteine [cytosol] + H+ [cytosol] + Phosphate [cytosol]. L-cysteine uptake via ABC system (periplasm) (EC 3.6.3.21), encoded by SPSPH_RS17335 [WP_075757002_1] and SPSPH_RS17325 [WP_075757004_1] and SPSPH_RS14575 [WP_075757504_1].
- L-Cysteine [cytosol] → L-Cysteine [periplasm]. L-cysteine export via facilitated transport, encoded by SPSPH_RS21540 [WP_075756241_1] or SPSPH_RS12975 [WP_075756756_1] or SPSPH_RS17085 [WP_075757044_1].
- H+ [periplasm] + D Arabinose [periplasm] → H+ [cytosol] + D Arabinose [cytosol]. D-arabinose transport via proton symport (periplasm), no gene assigned.
- H+ [periplasm] + D Arabinose [cytosol] → H+ [cytosol] + D Arabinose [periplasm]. D-arabinose transport via proton antiport (periplasm), encoded by WP_083945638.1.
- ATP [cytosol] + Reduced glutathione [cytosol] + H2O [cytosol] → ADP [cytosol] + H+ [cytosol] + Phosphate [cytosol] + Reduced glutathione [periplasm]. Glutathione export via ABC system (cytoplasm to periplasm), no gene assigned.
- ATP [cytosol] + H2O [cytosol] + Reduced glutathione [periplasm] → ADP [cytosol] + Reduced glutathione [cytosol] + H+ [cytosol] + Phosphate [cytosol]. Reduced glutathione via ABC system (periplasm), encoded by WP_075755733.1 and SPSPH_RS18125 [WP_075757852_1] and nikC [WP_083945348_1] and WP_083945737.1.
- Lactose [cytosol] + H+ [periplasm] → H+ [cytosol] + Lactose [periplasm]. Lactose transport via proton aniport (periplasm), encoded by WP_083945638.1.
- H+ [periplasm] + Lactose [periplasm] ⇌ H+ [cytosol] + Lactose [cytosol]. Lactose transport via proton symport (periplasm), no gene assigned.
- ATP [cytosol] + H2O [cytosol] + L-Lysine [periplasm] → ADP [cytosol] + H+ [cytosol] + L-Lysine [cytosol] + Phosphate [cytosol]. L-lysine transport via ABC system (periplasm) (EC 3.6.3.21), encoded by SPSPH_RS17325 [WP_075757004_1] and SPSPH_RS15335 [WP_075757361_1].
- L-Lysine [cytosol] + H+ [periplasm] → H+ [cytosol] + L-Lysine [periplasm]. L-lysine transport out via proton antiport (cytoplasm to periplasm), encoded by SPSPH_RS02095 [WP_075752750_1].